Toluene degradation - Paraurantiacibacter namhicola
KEGG pathway anh00623
Organism: Paraurantiacibacter namhicola (Prokaryotes > Bacteria > Alphaproteobacteria > Paraurantiacibacter)
Derived from the reference map by orthology, which does not show that the pathway is active here.
Class: Metabolism > Xenobiotics biodegradation and metabolism

Reactions
Benzyl alcohol => Benzaldehyde. Benzyl alcohol + NAD+ <=> Benzaldehyde + NADH + H+ (R01763, EC 1.1.1.90). Catalysed by aryl-alcohol dehydrogenase: xylB (A6F65_02179).
3-Chloro-2-methyldienelactone => 3-Chloro-2-methylmaleylacetate. 3-Chloro-2-methyldienelactone + H2O <=> 3-Chloro-2-methylmaleylacetate (R09220, EC 3.1.1.45). Catalysed by carboxymethylenebutenolidase: clcD (A6F65_00424).
2-Chloro-5-methyl-cis-dienelactone => 2-Chloro-5-methylmaleylacetate. 2-Chloro-5-methyl-cis-dienelactone + H2O <=> 2-Chloro-5-methylmaleylacetate (R09222, EC 3.1.1.45). Catalysed by carboxymethylenebutenolidase: clcD.
